Organism: Methylomonas lenta. Proteins placed by automatic annotation (unreviewed entries).

Sub-pathway: GMP from XMP (L-Gln route)
Step 1 of 1: GMP synthase (glutamine-hydrolyzing) (EC 6.3.5.2). Genes: guaA (A1359_00445, A0A177ND76)
  XMP + L-glutamine + ATP + H2O = GMP + L-glutamate + AMP + diphosphate + 2 H(+) [RHEA:11680]

Pathway: GMP biosynthesis (purine metabolism) in Methylomonas lenta.
